Gut microbiome atlas model msp_1189: D-Glutamine and D-glutamate metabolism
Organism: unclassified Clostridiales 2 (metagenomic species pangenome msp_1189)
4 reactions.
The model file names no subsystems; reactions are grouped by the subsystem or pathway that their identifiers have in BiGG, VMH, KEGG or MetaCyc, so a group may be only a fragment of its pathway.

1. L-Glutamate racemase (rxn00193), EC 5.1.1.3
   L-Glutamate <=> D-Glutamate  (cytosol)

2. UDP-N-acetylmuramoyl-L-alanine:D-glutamate ligase(ADP-forming) (rxn02008), EC 6.3.2.9
   ATP + D-Glutamate + UDP-N-acetylmuramoyl-L-alanine => ADP + Phosphate + H+ + UDP-N-acetylmuramoyl-L-alanyl-D-glutamate  (cytosol)

3. D-Glutamine amidohydrolase (rxn01153), EC 3.5.1.2, 3.5.1.35, 3.5.1.38
   H2O + D-Glutamine => NH3 + D-Glutamate  (cytosol)

4. UDP-N-acetylmuramate:L-alanine ligase (ADP-forming) (rxn02286), EC 6.3.2.8
   ATP + L-Alanine + UDP-MurNAc => ADP + Phosphate + H+ + UDP-N-acetylmuramoyl-L-alanine  (cytosol)